FMN biosynthesis in Secundilactobacillus mixtipabuli

Class: Cofactor biosynthesis. Proteins placed by automatic annotation (unreviewed entries).

Sub-pathway: FMN from riboflavin (ATP route)
Step 1 of 1: riboflavin kinase (EC 2.7.1.26); FAD synthase (EC 2.7.7.2). Genes: ribF (IWT30_01495, A0A1Z5ICY5)
  riboflavin + ATP = FMN + ADP + H(+) [RHEA:14357]
  FMN + ATP + H(+) = FAD + diphosphate [RHEA:17237]
